Pathway: Spliceosome - Ooceraea biroi (clonal raider ant)
KEGG pathway obo03040
Organism: Ooceraea biroi (clonal raider ant) (Eukaryotes > Animals > Insects > Hymenoptera)
Projected from a reference pathway through KEGG orthologs, so not all of it need apply to this organism.
Class: Genetic Information Processing > Transcription

After transcription, eukaryotic mRNA precursors contain protein-coding exons and noncoding introns. In the following splicing, introns are excised and exons are joined by a macromolecular complex, the spliceosome. The standard spliceosome is made up of five small nuclear ribonucleoproteins (snRNPs), U1, U2, U4, U5, and U6 snRNPs, and several spliceosome-associated proteins (SAPs). Spliceosomes are not a simple stable complex, but a dynamic family of particles that assemble on the mRNA precursor and help fold it into a conformation that allows transesterification to proceed. Various spliceosome forms (e.g. A-, B- and C-complexes) have been identified.

Genes:
* 113561529: U1 spliceosomal RNA [K14276]
* 113561726: U1 spliceosomal RNA [K14276]
* 113562680: U1 spliceosomal RNA [K14276]
* 113563458: U1 spliceosomal RNA [K14276]
* 113563459: U1 spliceosomal RNA [K14276]
* 113562492: U2 spliceosomal RNA [K14277]
* 113562493: U2 spliceosomal RNA [K14277]
* 113562995: U2 spliceosomal RNA [K14277]
* 113562996: U2 spliceosomal RNA [K14277]
* 113563460: U2 spliceosomal RNA [K14277]
* 113561530: U4 spliceosomal RNA [K14278]
* 113562681: U4 spliceosomal RNA [K14278]
* 113562868: U5 spliceosomal RNA [K14279]
* 113562993: U5 spliceosomal RNA [K14279]
* 113562994: U5 spliceosomal RNA [K14279]
* 113563567: U5 spliceosomal RNA [K14279]
* 113561531: U6 spliceosomal RNA [K14280]
* 113562223: U6 spliceosomal RNA [K14280]
* 113562224: U6 spliceosomal RNA [K14280]
* 113562228: U6 spliceosomal RNA [K14280]
* 113562869: U6 spliceosomal RNA [K14280]
* SF1 (105282061): splicing factor 1 isoform X1 [K13095]
* 105274832: splicing factor U2af 38 kDa subunit [K12836]
* U2af38 (105277371): U2 small nuclear riboprotein auxiliary factor 38 [K12836]
* U2af50 (105278446): U2 small nuclear riboprotein auxiliary factor 50 isoform X1 [K12837]
* Prp5 (105274978): pre-mRNA processing factor 5 [K12811; EC 5.6.2.7]
* 105286240: ATP-dependent RNA helicase WM6 [K12812; EC 5.6.2.7]
* Hel25E (113563296): LOW QUALITY PROTEIN: ATP-dependent RNA helicase 25E [K12812; EC 5.6.2.7]
* 105279778: probable ATP-dependent RNA helicase DDX23 [K12858; EC 5.6.2.7]
* l(3)72Ab (105282356): U5 small nuclear ribonucleoprotein l(3)72Ab [K12854; EC 5.6.2.6]
* 105278375: 116 kDa U5 small nuclear ribonucleoprotein component [K12852]
* 105285458: pre-mRNA-splicing factor ATP-dependent RNA helicase DHX16 [K12813; EC 5.6.2.6]
* 113562514: pre-mRNA-splicing factor ATP-dependent RNA helicase DHX16 [K12813; EC 5.6.2.6]
* 105275125: pre-mRNA-splicing factor CWC25 homolog [K28450]
* 105284702: YJU2 splicing factor homolog [K28527]
* l(1)G0007 (105274899): ATP-dependent RNA helicase l(1)G0007 [K12815; EC 5.6.2.6]
* 105287673: pre-mRNA-processing factor 17 [K12816]
* Prp18 (105278084): pre-mRNA processing factor 18 [K12817]
* 105274711: LOW QUALITY PROTEIN: pre-mRNA-splicing factor Slu7-like [K12819]
* 105275987: pre-mRNA-splicing factor Slu7 [K12819]
* pea (105282682): ATP-dependent RNA helicase pea [K12818; EC 5.6.2.6]
* Dhx15 (105279251): DEAH-box helicase 15 isoform X2 [K12820; EC 5.6.2.6]
* SmB (105276680): small ribonucleoprotein particle protein SmB [K11086]
* SmD1 (105281824): small ribonucleoprotein particle protein SmD1 [K11087]
* SmD2 (105274552): small ribonucleoprotein particle protein SmD2 isoform X1 [K11096]
* SmD3 (105288239): small ribonucleoprotein particle protein SmD3 [K11088]
* SmF (105287395): small ribonucleoprotein particle protein SmF [K11098]
* SNRPG (105281756): small nuclear ribonucleoprotein G [K11099]
* snRNP-U1-70K (105288177): LOW QUALITY PROTEIN: small ribonucleoprotein particle U1 subunit 70K [K11093]
* snRNP-U1-C (105279109): small ribonucleoprotein particle U1 subunit C [K11095]
* Prp40 (105287697): pre-mRNA processing factor 40 isoform X3 [K12821]
* 105277146: RNA-binding protein 25 isoform X1 [K12822]
* 105278433: ATP-dependent RNA helicase dbp2 isoform X1 [K12823; EC 5.6.2.7]
* 105278465: ATP-dependent RNA helicase dbp2 isoform X1 [K12823; EC 5.6.2.7]
* 105287988: transcription elongation regulator 1 isoform X1 [K12824]
* 113563356: LOW QUALITY PROTEIN: transcription elongation regulator 1-like [K12824]
* 105287785: RNA-binding protein cabeza isoform X1 [K13098]
* U2A (105285816): small nuclear ribonucleoprotein polypeptide A'-like U2A [K11092]
* snf (105286948): U1 small nuclear ribonucleoprotein A snf [K11094]
* Sf3a1 (105278833): splicing factor 3A subunit 1 [K12825]
* Sf3a2 (105285812): splicing factor 3A subunit 2 [K12826]
* noi (105276679): splicing factor 3a subunit 3 noi [K12827]
* Sf3b1 (105286713): splicing factor 3B subunit 1 [K12828]
* Sf3b2 (105288024): splicing factor 3B subunit 2 [K12829]
* Sf3b3 (105282889): splicing factor 3B subunit 3 [K12830]
* Spx (105278461): spliceosomal protein on the X [K12831]
* Sf3b5 (105275252): splicing factor 3B subunit 5 [K12832]
* Sf3b6 (105276553): splicing factor 3B subunit 6 [K12833]
* Phf5a (105277794): PHD finger protein 5a [K12834]
* 105277273: ATP-dependent RNA helicase DDX42 [K12835; EC 5.6.2.7]
* hfp (105274922): poly(U)-binding-splicing factor hfp isoform X1 [K12838]
* Spf30 (105286245): splicing factor 30 [K12839]
* Spf45 (105288047): splicing factor 45 [K12840]
* scaf6 (105283895): SR-related CTD associated factor 6 isoform X1 [K12841]
* 105286121: U2 snRNP-associated SURP motif-containing protein isoform X1 [K12842]
* 105284662: U6 snRNA-associated Sm-like protein LSm2 [K12621]
* LSm3 (105276098): U6 snRNA-associated Sm-like protein LSm3 [K12622]
* 105286239: U6 snRNA-associated Sm-like protein LSm4 [K12623]
* 105274458: U6 snRNA-associated Sm-like protein LSm5 [K12624]
* 113561389: U6 snRNA-associated Sm-like protein LSm5 [K12624]
* 105282003: U6 snRNA-associated Sm-like protein LSm6 [K12625]
* 113562290: U6 snRNA-associated Sm-like protein LSm6 [K12625]
* LSm7 (105274619): U6 snRNA-associated Sm-like protein LSm7 isoform X1 [K12626]
* 105274857: U6 snRNA-associated Sm-like protein LSm8 [K12627]
* Prp3 (105281698): pre-mRNA processing factor 3 [K12843]
* U4-U6-60K (105280752): U4-U6 small nuclear riboprotein factor 60K [K12662]
* 105275027: peptidyl-prolyl cis-trans isomerase H [K09567; EC 5.2.1.8]
* Prp31 (105284654): pre-mRNA processing factor 31 [K12844]
* 105279548: NHP2-like protein 1 homolog [K12845]
* 113562516: NHP2-like protein 1 homolog [K12845]
* Prp6 (105276128): pre-mRNA processing factor 6 [K12855]
* Prp8 (105274674): pre-mRNA processing factor 8 [K12856]
* 105281118: U5 small nuclear ribonucleoprotein 40 kDa protein isoform X1 [K12857]
* 105276078: thioredoxin-like protein 4A [K12859]
* 105279538: thioredoxin-like protein 4A [K12859]
* ytr (105278016): U4/U6.U5 small nuclear ribonucleoprotein 27 kDa protein yantar [K12846]
* Usp39 (105276338): ubiquitin specific protease 39 [K12847]
* 105281217: U4/U6.U5 tri-snRNP-associated protein 1 [K11984]
* 105275472: zinc finger matrin-type protein 2 [K12848]
* 105287822: zinc finger matrin-type protein 2 [K12848]
* Prp38 (105280814): pre-mRNA processing factor 38 [K12849]
* 105282277: pre-mRNA-splicing factor 38B isoform X1 [K12850]
* Prp19 (105287042): pre-mRNA processing factor 19 [K10599; EC 2.3.2.27]
* Cdc5 (105286468): cell division cycle protein 21 [K12860]
* BCAS2 (105278025): BCAS2 pre-mRNA processing factor [K12861]
* 105280609: LOW QUALITY PROTEIN: pleiotropic regulator 1 [K12862]
* Tango4 (105284283): transport and golgi organization 4 isoform X1 [K12862]
* 113561800: pleiotropic regulator 1 isoform X1 [K12862]
* c12.1 (105284388): spliceosome-associated protein CWC15 [K12863]
* 105283991: beta-catenin-like protein 1 [K12864]
* Hsc70-4 (105280955): heat shock protein cognate 4 [K03283]
* 105285550: heat shock 70 kDa protein cognate 4 [K03283]
* PQBP1 (105277548): poly-glutamine tract binding protein 1 [K12865]
* 105285678: WW domain-binding protein 11 [K12866]
* Bx42 (105281797): puff-specific protein Bx42 [K06063]
* fand (105286469): pre-mRNA-splicing factor SYF1 fand [K12867]
* 105283446: pre-mRNA-splicing factor syf2 [K12868]
* crn (105286274): pre-mRNA splicing factor crn [K12869]
* 105274626: pre-mRNA-splicing factor ISY1 homolog [K12870]
* Cypl (105284081): peptidyl-prolyl cis-trans isomerase-like 1 Cypl [K12733; EC 5.2.1.8]
* 105282952: peptidyl-prolyl cis-trans isomerase E [K09564; EC 5.2.1.8]
* 105285894: coiled-coil domain-containing protein 12 [K12871]
* 105280310: pre-mRNA-splicing factor RBM22 [K12872]
* l(1)10Bb (105285933): BUD31-like protein [K12873]
* 105282395: RNA helicase aquarius [K12874]
* 105276772: BUD13 homolog [K13106]
* 105283963: RNA-binding motif protein, X-linked 2 [K13107]
* 105284390: smad nuclear-interacting protein 1 [K13108]
* Acn (105285915): apoptotic chromatin condensation inducer acinus isoform X1 [K12875]
* 105288026: eukaryotic initiation factor 4A-III [K13025; EC 5.6.2.7]
* btz (105282834): CASC3 exon junction complex subunit isoform X1 [K14323]
* tsu (105278240): 40S ribosomal protein S12 homolog tsunagi [K12876]
* mago (105277833): mago, exon junction complex subunit [K12877]
* Hpr1 (105279508): THO complex 1-like protein Hpr1 isoform X1 [K12878]
* tho2 (105276191): THO complex subunit 2-like protein isoform X1 [K12879]
* tex (105274850): THO complex 3 homolog tex [K12880]
* Ref1 (105278689): RNA and export factor binding protein 1 [K12881]
* thoc5 (105283771): THO complex subunit 5 [K13174]
* thoc6 (105286099): THO complex subunit 6 [K13175]
* thoc7 (105277011): THO complex subunit 7 [K13176]
* Cbp80 (105275261): nuclear cap-binding protein subunit 1 [K12882]
* Cbp20 (105278768): cap binding protein 20 [K12883]
* Hrb87F (105286557): heterogeneous nuclear ribonucleoprotein at 87F isoform X1 [K12741]
* SF2 (105275994): splicing factor 2 [K12890]
* SC35 (105284197): SR family splicing factor SC35 [K12891]
* 105280242: RNA-binding protein 1 isoform X1 [K12892]
* B52 (105287805): serine and arginine rich splicing factor B52 isoform X1 [K12893]
* 105283862: serine/arginine-rich splicing factor 7 isoform X1 [K12896]
* tra2 (105278151): transformer 2 isoform X1 [K12897]
